Organism: Allosphingosinicella flava. Proteins placed by automatic annotation (unreviewed entries).

Sub-pathway: glutaryl-CoA from L-lysine
Step 6 of 6: dihydrolipoyllysine-residue succinyltransferase (EC 2.3.1.61). Genes: odhB (IC614_07165, A0A7T2GHT7)
  N(6)-[(R)-dihydrolipoyl]-L-lysyl-[protein] + succinyl-CoA = N(6)-[(R)-S(8)-succinyldihydrolipoyl]-L-lysyl-[protein] + CoA [RHEA:15213]

Pathway: L-lysine degradation via saccharopine pathway (amino-acid degradation) in Allosphingosinicella flava.
